Thiamine diphosphate biosynthesis in Salmonella enterica subsp. enterica serovar Typhi

Class: Cofactor biosynthesis. Proteins placed by automatic annotation (unreviewed entries).

Sub-pathway: thiamine diphosphate from thiamine phosphate
Step 1 of 1: thiamine-phosphate kinase (EC 2.7.4.16). Genes: thiL (t2444, Q8Z8X5)
  thiamine phosphate + ATP = thiamine diphosphate + ADP [RHEA:15913]

Not placed at a step:
Other members. Genes: thiD (t0710, Q8Z5C9)
